MapMan bin: Protein modification > glycosylation > N-linked glycosylation > dolichol-phosphate-linked oligosaccharide precursor assembly > alpha-1,3-glucosyltransferase (ALG6)
Species: Dioscorea dumetorum
Database: MapMan bin assignment (PLAZA 5.0)
Identifier: 18.1.1.4.9
Parent bin: Protein modification > glycosylation > N-linked glycosylation > dolichol-phosphate-linked oligosaccharide precursor assembly

Genes assigned to this bin (1):
- DDU256G0222
